# Phytohormone action > abscisic acid

Organism: Oropetium thomaeum
Source: MapMan bin assignment (PLAZA 5.0)

Phytohormone action > abscisic acid > biosynthesis (12):
Ot_Chr7_g09524, Ot_Chr4_g08350, Ot_Chr2_g15628, Ot_Chr7_gn37814, Ot_Chr6_g20759, Ot_Chr7_g24492, Ot_Chr4_g07821, Ot_Chr7_g24494, Ot_Chr10_g17064, Ot_Chr1_g09378, Ot_Chr3_g07006, Ot_Chr4_g07819

Phytohormone action > abscisic acid > perception and signalling (21):
Ot_Chr5_g03305, Ot_Chr7_g22384, Ot_Chr5_gn36195, Ot_Chr7_gn37882, Ot_Chr2_gn32334, Ot_Chr6_gn37245, Ot_Chr3_g19567, Ot_Chr3_g18754, Ot_Chr6_g23838, Ot_Chr1_g09322, Ot_Chr4_g00844, Ot_Chr4_g01040, Ot_Chr6_g01590, Ot_Chr5_g04060, Ot_Chr2_gn33460, Ot_Chr3_g25778, Ot_Chr1_g19062, Ot_Chr2_g05816, Ot_Chr5_g03234, Ot_Chr1_g18950, Ot_Chr5_g05193

Phytohormone action > abscisic acid > conjugation and degradation (2):
Ot_Chr1_g19321, Ot_Chr9_g20408

Phytohormone action > abscisic acid > transport (1):
Ot_Chr2_gn32877

Identifier: 11.1
Parent bin: Phytohormone action
Child terms with annotated genes: Phytohormone action > abscisic acid > biosynthesis (12); Phytohormone action > abscisic acid > perception and signalling (21); Phytohormone action > abscisic acid > conjugation and degradation (2); Phytohormone action > abscisic acid > transport (1)
